Carbohydrate-active enzymes of one genome, by CAZy family (locus or protein name [GenBank protein]).
Glycoside Hydrolases (GH) in 5 proteins; GlycosylTransferases (GT) in 5 proteins; Carbohydrate-Binding Modules (CBM) in 7 proteins

GH23 (1): KEA62_00210 [QUL27261.1]
GH23+CBM50+CBM50 (1): KEA62_03120 [QUL26862.1]
GH57 (2): KEA62_01785 [QUL27530.1]; KEA62_00765 [QUL27356.1]
GH63 (1): KEA62_04620 [QUL27128.1]
GT26 (1): KEA62_01415 [QUL27465.1]
GT28 (1): KEA62_02610 (MurG) [QUL27670.1]
GT51 (1): KEA62_03545 [QUL26933.1]
GT119 (2): KEA62_02490 (RodA) [QUL27653.1]; KEA62_01930 (FtsW) [QUL27556.1]
CBM50 (4): KEA62_00205 [QUL27260.1]; KEA62_00805 [QUL27364.1]; KEA62_01320 [QUL27450.1]; KEA62_03550 [QUL27726.1]
CBM50+CBM50 (2): KEA62_02205 [QUL27605.1]; KEA62_04305 [QUL27072.1]

The entry described above is Treponema pallidum Japan322e.